Fatty acid biosynthesis in Hydrotalea sandarakina

Class: Lipid metabolism. Proteins placed by automatic annotation (unreviewed entries).

Member: beta-ketoacyl-[acyl-carrier-protein] synthase III (EC 2.3.1.180). Genes: fabH (LX80_02251, A0A2W7RMN8), fabH (LX80_01472, A0A2W7RPV0)
  malonyl-[ACP] + acetyl-CoA + H(+) = 3-oxobutanoyl-[ACP] + CO2 + CoA [RHEA:12080]
Member: 3-oxoacyl-[acyl-carrier-protein] reductase (EC 1.1.1.100). Genes: LX80_02492 (A0A2W7RJY1)
  a (3R)-hydroxyacyl-[ACP] + NADP(+) = a 3-oxoacyl-[ACP] + NADPH + H(+) [RHEA:17397]
Member: beta-ketoacyl-[acyl-carrier-protein] synthase I (EC 2.3.1.41); beta-ketoacyl-[acyl-carrier-protein] synthase II (EC 2.3.1.179). Genes: LX80_00765 (A0A2W7SBY6)
  a fatty acyl-[ACP] + malonyl-[ACP] + H(+) = a 3-oxoacyl-[ACP] + holo-[ACP] + CO2 [RHEA:22836]
  (9Z)-hexadecenoyl-[ACP] + malonyl-[ACP] + H(+) = 3-oxo-(11Z)-octadecenoyl-[ACP] + holo-[ACP] + CO2 [RHEA:55040]
Other members. Genes: acpP (LX80_00764, A0A2W7RV43), LX80_00937 (A0A2W7S176)
